A KEGG organism pathway
Organism: Paracoccidioides lutzii Pb01 (Eukaryotes > Fungi > Ascomycetes > Eurotiomycetes)
Genes are placed on KEGG's reference pathway by orthology. The organism may not use every step.
Only part of this genome's gene assignments is listed here.

[Reactions]
* Urea => CO2. Urea + H2O <=> CO2 + 2 Ammonia (R00131, EC 3.5.1.5). Catalysed by urease: PAAG_00954.
* Urea => Urea-1-carboxylate. ATP + Urea + HCO3- <=> ADP + Orthophosphate + Urea-1-carboxylate (R00774, EC 6.3.4.6). Catalysed by urea/guanidine carboxylase: PAAG_02163.
* Urea => HCO3-. Urea + 2 H2O <=> HCO3- + 2 Ammonia (R13420, EC 3.5.1.5). Catalysed by urease: PAAG_00954.
* ATP + Guanidine + HCO3- <=> ADP + Orthophosphate + Carboxyguanidine (R13626, EC 6.3.4.26). Catalysed by urea/guanidine carboxylase: PAAG_02163.

Name of this pathway: Atrazine degradation - Paracoccidioides lutzii Pb01
KEGG pathway pbl00791
Class: Metabolism > Xenobiotics biodegradation and metabolism
